Glycogen biosynthesis in Paragemmobacter straminiformis

Class: Glycan biosynthesis. Proteins placed by automatic annotation (unreviewed entries).

Member: glucose-1-phosphate adenylyltransferase (EC 2.7.7.27). Genes: glgC (H7F16_07810, A0A842I6D8)
  alpha-D-glucose 1-phosphate + ATP + H(+) = ADP-alpha-D-glucose + diphosphate [RHEA:12120]
Member: starch synthase (EC 2.4.1.21). Genes: glgA (H7F16_07815, A0A842I761)
  [(1->4)-alpha-D-glucosyl](n) + ADP-alpha-D-glucose = [(1->4)-alpha-D-glucosyl](n+1) + ADP + H(+) [RHEA:18189]
Other members. Genes: glgB (H7F16_07805, A0A842I6Y9)
